Pyridoxal 5'-phosphate biosynthesis in Salipaludibacillus neizhouensis

Class: Cofactor biosynthesis. Proteins placed by automatic annotation (unreviewed entries).

Member: pyridoxal 5'-phosphate synthase (glutamine hydrolyzing) (EC 4.3.3.6). Genes: pdxS (CR203_24150, A0A3A9K2X6)
  aldehydo-D-ribose 5-phosphate + D-glyceraldehyde 3-phosphate + L-glutamine = pyridoxal 5'-phosphate + L-glutamate + phosphate + 3 H2O + H(+) [RHEA:31507]
Member: pyridoxal 5'-phosphate synthase (glutamine hydrolyzing) (EC 4.3.3.6); glutaminase (EC 3.5.1.2). Genes: pdxT (CR203_24155, A0A3A9K555)
  aldehydo-D-ribose 5-phosphate + D-glyceraldehyde 3-phosphate + L-glutamine = pyridoxal 5'-phosphate + L-glutamate + phosphate + 3 H2O + H(+) [RHEA:31507]
  L-glutamine + H2O = L-glutamate + NH4(+) [RHEA:15889]
